Organism: Pontixanthobacter aestiaquae. Proteins placed by automatic annotation (unreviewed entries).

Sub-pathway: AMP from ADP
Step 1 of 1: adenylate kinase (EC 2.7.4.3). Genes: adk (GRI35_11330, A0A844ZA95)
  AMP + ATP = 2 ADP [RHEA:12973]

Sub-pathway: AMP from adenine
Step 1 of 1: adenine phosphoribosyltransferase (EC 2.4.2.7). Genes: apt (GRI35_01270, A0A844Z3S9)
  AMP + diphosphate = 5-phospho-alpha-D-ribose 1-diphosphate + adenine [RHEA:16609]

Pathway: AMP biosynthesis via salvage pathway (purine metabolism) in Pontixanthobacter aestiaquae.
